Paget disease of bone 3
Mus musculus, Rat Genome Database disease ontology annotations

A Paget's disease of bone that has material basis in heterozygous mutation in the SQSTM1 gene on chromosome 5q35.

Identifier: DOID:0081366
Synonyms: Paget's disease of bone 3; PDB3
Parent terms: is a autosomal dominant disease; is a Paget disease of bone
Evidence codes: ISO sequence orthology

Genes annotated directly (1):
- Sqstm1 (sequestosome 1): ISO from OMIM; ISO from ClinVar PMID:11473345
